Organism: Allorhizobium ampelinum S4. Proteins placed by automatic annotation (unreviewed entries).

Sub-pathway: glutaryl-CoA from L-lysine
Step 6 of 6: dihydrolipoyllysine-residue succinyltransferase (EC 2.3.1.61). Genes: sucB (Avi_4121, B9JTS4)
  N(6)-[(R)-dihydrolipoyl]-L-lysyl-[protein] + succinyl-CoA = N(6)-[(R)-S(8)-succinyldihydrolipoyl]-L-lysyl-[protein] + CoA [RHEA:15213]

Pathway: L-lysine degradation via saccharopine pathway (amino-acid degradation) in Allorhizobium ampelinum S4.
